EMBL GEMs Cupriavidus necator N 1: Propanoate metabolism
Organism: Cupriavidus necator N 1
3 reactions and 10 genes.
The model file names no subsystems; reactions are grouped by the subsystem or pathway that their identifiers have in BiGG, VMH, KEGG or MetaCyc, so a group may be only a fragment of its pathway.

reaction | equation | compartment | EC | gene rule | PMID
Acetyl-CoA synthase (propionate) | ATP + CoA + Propionate (n-C3:0) => AMP + Propanoyl-CoA + Diphosphate | cytosol | 6.2.1.17 | WP_013956600.1 | -
Propionyl-CoA carboxylase | ATP + Bicarbonate + Propanoyl-CoA => ADP + H+ + (S)-Methylmalonyl-CoA + Phosphate | cytosol | 6.4.1.3 | WP_013954208.1 or (WP_013953344.1 and WP_013957600.1) or (WP_013954208.1 and WP_013954209.1) or (WP_013957600.1 and WP_013959340.1) or (WP_013959340.1 and WP_041229288.1) | -
(S)-Methylmalonate semialdehyde:NAD+ oxidoreductase (CoA-propanoylating) | CoA + NAD+ + (S)-Methylmalonate semialdehyde => CO2 + NADH + Propanoyl-CoA | cytosol | 1.2.1.27 | WP_013952826.1 or WP_013955367.1 or WP_041228244.1 | -

Genes: WP_013956600.1, WP_013952826.1, WP_013955367.1, WP_041228244.1, WP_013954208.1, WP_013953344.1, WP_013957600.1, WP_013954209.1, WP_013959340.1, WP_041229288.1